# Predicted complex FRMD5-SREBF2
Organism: Homo sapiens
Complex Portal accession: CPX-18982

Components:
- SREBF2 (Sterol regulatory element-binding protein 2, UniProt Q12772)
- FRMD5 (FERM domain-containing protein 5, UniProt Q7Z6J6)

hu.MAP: huMAP3_07386.1
Evidence: machine learning method evidence used in automatic assertion (ECO:0008004)